A KEGG organism pathway
Organism: Enterococcus thailandicus (Prokaryotes > Bacteria > Bacilli > Enterococcus)
Projected from a reference pathway through KEGG orthologs, so not all of it need apply to this organism.

## Reactions
* L-Glutamate => L-Glutamyl 5-phosphate. ATP + L-Glutamate <=> ADP + L-Glutamyl 5-phosphate (R00239, EC 2.7.2.11). Catalysed by glutamate 5-kinase: proB (CK496_11920).
* L-Glutamyl 5-phosphate => L-Glutamate 5-semialdehyde. L-Glutamate 5-semialdehyde + Orthophosphate + NADP+ <=> L-Glutamyl 5-phosphate + NADPH + H+ (R03313, EC 1.2.1.41). Catalysed by glutamate-5-semialdehyde dehydrogenase: CK496_11925.

Name of this pathway: Carbapenem biosynthesis - Enterococcus thailandicus
KEGG pathway eth00332
Class: Metabolism > Biosynthesis of other secondary metabolites

Carbapenems are broad-spectrum beta-lactam antibiotics, which are often considered as the antibiotics of last resort. A naturally occurring carbapenem, thienamycin, was first discovered in Streptomyces cattleya. This diagram shows how a simple carbapenem, carbapenem-3-carboxylate, is synthesized from malonyl-CoA and pyrroline-5-carboxylate. For structurally complex carbapenems, such as thienamycin, olivanic acid, epi-thienamycin and carbapenems of the OA-6129 group, uncertainty remains about the mechanism and timing for the inversion of the C-5 carbapenam bridgehead, the desaturation of the C-2/C-3 bond and the attachment of the C-2 and C-6 side chains.
